Organism: Drosophila guanche. Proteins placed by automatic annotation (unreviewed entries).

Sub-pathway: L-glutamate from L-proline
Step 2 of 2: L-glutamate gamma-semialdehyde dehydrogenase (EC 1.2.1.88). Genes: DGUA_6G006950 (A0A3B0J4I2)
  L-glutamate 5-semialdehyde + NAD(+) + H2O = L-glutamate + NADH + 2 H(+) [RHEA:30235]

Pathway: L-proline degradation into L-glutamate (amino-acid degradation) in Drosophila guanche.
